Lipoic acid metabolism - Roseomonas mucosa
KEGG pathway rmuc00785
Organism: Roseomonas mucosa (Prokaryotes > Bacteria > Alphaproteobacteria > Roseomonas)
Genes are placed on KEGG's reference pathway by orthology. The organism may not use every step.
Only part of this genome's gene assignments is listed here.
Class: Metabolism > Metabolism of cofactors and vitamins

Pyruvate oxidation, pyruvate => acetyl-CoA (module M00307, complete in this genome):
(1) Pyruvate + Thiamin diphosphate => 2-(alpha-Hydroxyethyl)thiamine diphosphate. Pyruvate + Thiamin diphosphate <=> 2-(alpha-Hydroxyethyl)thiamine diphosphate + CO2 (R00014, EC 1.2.4.1). Catalysed by pyruvate dehydrogenase E1 component subunit alpha: pdhA (FOB66_10200); pyruvate dehydrogenase E1 component subunit beta: FOB66_10205.
(2) 2-(alpha-Hydroxyethyl)thiamine diphosphate + Enzyme N6-(lipoyl)lysine <=> [Dihydrolipoyllysine-residue acetyltransferase] S-acetyldihydrolipoyllysine + Thiamin diphosphate (R03270, EC 1.2.4.1). Catalysed by pyruvate dehydrogenase E1 component subunit alpha: pdhA; pyruvate dehydrogenase E1 component subunit beta: FOB66_10205.
(3) [Dihydrolipoyllysine-residue acetyltransferase] S-acetyldihydrolipoyllysine => Acetyl-CoA + Enzyme N6-(dihydrolipoyl)lysine. Acetyl-CoA + Enzyme N6-(dihydrolipoyl)lysine <=> CoA + [Dihydrolipoyllysine-residue acetyltransferase] S-acetyldihydrolipoyllysine (R02569, EC 2.3.1.12). Catalysed by pyruvate dehydrogenase E2 component (dihydrolipoyllysine-residue acetyltransferase): FOB66_10210.
  Alternative to steps 1-3: Pyruvate => Acetyl-CoA. Pyruvate + CoA + NAD+ <=> Acetyl-CoA + CO2 + NADH + H+ (R00209, EC 1.2.1.104). Catalysed by pyruvate dehydrogenase E1 component subunit alpha: pdhA; pyruvate dehydrogenase E1 component subunit beta: FOB66_10205; dihydrolipoyl dehydrogenase: FOB66_04535, lpdA (FOB66_10225); pyruvate dehydrogenase E2 component (dihydrolipoyllysine-residue acetyltransferase): FOB66_10210.
(4) Enzyme N6-(dihydrolipoyl)lysine <=> Enzyme N6-(lipoyl)lysine. Enzyme N6-(dihydrolipoyl)lysine + NAD+ <=> Enzyme N6-(lipoyl)lysine + NADH + H+ (R07618, EC 1.8.1.4). Catalysed by dihydrolipoyl dehydrogenase: FOB66_04535, lpdA.

Lipoic acid biosynthesis, plants and bacteria, octanoyl-ACP => dihydrolipoyl-E2/H (module M00881, complete in this genome):
(1) Octanoyl-[acp] => [Lipoyl-carrier protein E2]-N6-octanoyl-L-lysine. Octanoyl-[acp] + Lipoyl-carrier protein E2 <=> [Lipoyl-carrier protein E2]-N6-octanoyl-L-lysine + Acyl-carrier protein (R12427, EC 2.3.1.181). Catalysed by lipoyl(octanoyl) transferase: lipB (FOB66_07385).
(2) [Lipoyl-carrier protein E2]-N6-octanoyl-L-lysine => Enzyme N6-(dihydrolipoyl)lysine. [Lipoyl-carrier protein E2]-N6-octanoyl-L-lysine + [Fe-S] cluster scaffold protein carrying a [4Fe-4S]2+ cluster + 2 S-Adenosyl-L-methionine + 2 Reduced [2Fe-2S] ferredoxin + 8 H+ <=> Enzyme N6-(dihydrolipoyl)lysine + [Fe-S] cluster scaffold protein + 2 Hydrogen sulfide + 4 Fe2+ + 2 L-Methionine + 2 5'-Deoxyadenosine + 2 Oxidized [2Fe-2S] ferredoxin (R12423, EC 2.8.1.8). Catalysed by lipoyl synthase: lipA (FOB66_10230).
(3) From the substrate of step 1: Octanoyl-[acp] => [Glycine cleavage system H]-N6-octanoyl-L-lysine. Octanoyl-[acp] + Glycine cleavage system H <=> [Glycine cleavage system H]-N6-octanoyl-L-lysine + Acyl-carrier protein (R12428, EC 2.3.1.181). Catalysed by lipoyl(octanoyl) transferase: lipB.
(4) [Glycine cleavage system H]-N6-octanoyl-L-lysine => Dihydrolipoylprotein. [Glycine cleavage system H]-N6-octanoyl-L-lysine + [Fe-S] cluster scaffold protein carrying a [4Fe-4S]2+ cluster + 2 S-Adenosyl-L-methionine + 2 Reduced [2Fe-2S] ferredoxin + 8 H+ <=> Dihydrolipoylprotein + [Fe-S] cluster scaffold protein + 2 Hydrogen sulfide + 4 Fe2+ + 2 L-Methionine + 2 5'-Deoxyadenosine + 2 Oxidized [2Fe-2S] ferredoxin (R12424, EC 2.8.1.8). Catalysed by lipoyl synthase: lipA.

Glycine cleavage system (module M00621, complete in this genome):
(1) Glycine + Lipoylprotein <=> [Protein]-S8-aminomethyldihydrolipoyllysine + CO2 (R03425, EC 1.4.4.2). Catalysed by glycine cleavage system P protein (glycine dehydrogenase): gcvP (FOB66_16475).
(2) [Protein]-S8-aminomethyldihydrolipoyllysine + Tetrahydrofolate <=> Dihydrolipoylprotein + 5,10-Methylenetetrahydrofolate + Ammonia (R04125, EC 2.1.2.10). Catalysed by glycine cleavage system T protein (aminomethyltransferase): gcvT (FOB66_16485).
(3) Dihydrolipoylprotein <=> Lipoylprotein. Dihydrolipoylprotein + NAD+ <=> Lipoylprotein + NADH + H+ (R03815, EC 1.8.1.4). Catalysed by dihydrolipoyl dehydrogenase: FOB66_04535, lpdA.
(4) From the substrate of step 2: Glycine + Tetrahydrofolate => Ammonia + 5,10-Methylenetetrahydrofolate. Glycine + Tetrahydrofolate + NAD+ <=> 5,10-Methylenetetrahydrofolate + Ammonia + CO2 + NADH + H+ (R01221, EC 1.4.1.27). Catalysed by glycine cleavage system P protein (glycine dehydrogenase): gcvP; dihydrolipoyl dehydrogenase: FOB66_04535, lpdA; glycine cleavage system T protein (aminomethyltransferase): gcvT; glycine cleavage system H protein: gcvH (FOB66_16480).

Further reactions:
  2-Oxoglutarate + Thiamin diphosphate => 3-Carboxy-1-hydroxypropyl-ThPP. 2-Oxoglutarate + Thiamin diphosphate <=> 3-Carboxy-1-hydroxypropyl-ThPP + CO2 (R00621, EC 1.2.4.2). Catalysed by 2-oxoglutarate dehydrogenase E1 component: FOB66_04485.
  3-Carboxy-1-hydroxypropyl-ThPP + Enzyme N6-(lipoyl)lysine <=> [Dihydrolipoyllysine-residue succinyltransferase] S-succinyldihydrolipoyllysine + Thiamin diphosphate (R03316, EC 1.2.4.2). Catalysed by 2-oxoglutarate dehydrogenase E1 component: FOB66_04485.
  [Dihydrolipoyllysine-residue succinyltransferase] S-glutaryldihydrolipoyllysine => Enzyme N6-(dihydrolipoyl)lysine + Glutaryl-CoA. Glutaryl-CoA + Enzyme N6-(dihydrolipoyl)lysine <=> CoA + [Dihydrolipoyllysine-residue succinyltransferase] S-glutaryldihydrolipoyllysine (R02571, EC 2.3.1.61). Catalysed by 2-oxoglutarate dehydrogenase E2 component (dihydrolipoamide succinyltransferase): odhB (FOB66_04490).
  [Dihydrolipoyllysine-residue succinyltransferase] S-succinyldihydrolipoyllysine => Succinyl-CoA + Enzyme N6-(dihydrolipoyl)lysine. Succinyl-CoA + Enzyme N6-(dihydrolipoyl)lysine <=> CoA + [Dihydrolipoyllysine-residue succinyltransferase] S-succinyldihydrolipoyllysine (R02570, EC 2.3.1.61). Catalysed by 2-oxoglutarate dehydrogenase E2 component (dihydrolipoamide succinyltransferase): odhB.
  (R)-Lipoate => Lipoyl-AMP. ATP + (R)-Lipoate <=> Diphosphate + Lipoyl-AMP (R07770, EC 6.3.1.20). Catalysed by lipoate---protein ligase: FOB66_02510.
  Octanoic acid => [Lipoyl-carrier protein E2]-N6-octanoyl-L-lysine. ATP + Octanoic acid + Lipoyl-carrier protein E2 <=> [Lipoyl-carrier protein E2]-N6-octanoyl-L-lysine + AMP + Diphosphate (R12429, EC 6.3.1.20). Catalysed by lipoate---protein ligase: FOB66_02510.
  (R)-Lipoate => Lipoylprotein. ATP + (R)-Lipoate + Glycine cleavage system H <=> Lipoylprotein + AMP + Diphosphate (R12433, EC 6.3.1.20). Catalysed by lipoate---protein ligase: FOB66_02510.
  Dihydrolipoate => Dihydrolipoyl-AMP. ATP + Dihydrolipoate <=> Dihydrolipoyl-AMP + Diphosphate (R12434). Catalysed by lipoate---protein ligase: FOB66_02510.
  (R)-Lipoate => Enzyme N6-(lipoyl)lysine. ATP + (R)-Lipoate + Lipoyl-carrier protein E2 <=> Enzyme N6-(lipoyl)lysine + AMP + Diphosphate (R12449, EC 6.3.1.20). Catalysed by lipoate---protein ligase: FOB66_02510.

Modules complete in this genome:
  Glycine cleavage system (M00621)
  Pyruvate oxidation, pyruvate => acetyl-CoA (M00307)
  Lipoic acid biosynthesis, plants and bacteria, octanoyl-ACP => dihydrolipoyl-E2/H (M00881)
